A KEGG organism pathway
Organism: Methanococcus maripaludis OS7 (Prokaryotes > Archaea > Methanobacteriota > Methanococcus)
Projected from a reference pathway through KEGG orthologs, so not all of it need apply to this organism.

[Reaction sequence 1]
Step 1: L-Aspartate => 4-Phospho-L-aspartate. ATP + L-Aspartate <=> ADP + 4-Phospho-L-aspartate (R00480, EC 2.7.2.4). Catalysed by aspartate kinase: MMOS7_11110.
Step 2: 4-Phospho-L-aspartate => L-Aspartate 4-semialdehyde. L-Aspartate 4-semialdehyde + Orthophosphate + NADP+ <=> 4-Phospho-L-aspartate + NADPH + H+ (R02291, EC 1.2.1.11). Catalysed by aspartate-semialdehyde dehydrogenase: asd (MMOS7_14960).
Step 3: L-Aspartate 4-semialdehyde => (2S,4S)-4-Hydroxy-2,3,4,5-tetrahydrodipicolinate. L-Aspartate 4-semialdehyde + Pyruvate <=> (2S,4S)-4-Hydroxy-2,3,4,5-tetrahydrodipicolinate + H2O (R10147, EC 4.3.3.7). Catalysed by 4-hydroxy-tetrahydrodipicolinate synthase: dapA (MMOS7_06190).
Step 4: (2S,4S)-4-Hydroxy-2,3,4,5-tetrahydrodipicolinate => 2,3,4,5-Tetrahydrodipicolinate. 2,3,4,5-Tetrahydrodipicolinate + NAD+ + H2O <=> (2S,4S)-4-Hydroxy-2,3,4,5-tetrahydrodipicolinate + NADH + H+ (R04198, EC 1.17.1.8). Catalysed by 4-hydroxy-tetrahydrodipicolinate reductase: dapB (MMOS7_09990). Alternatively: 2,3,4,5-Tetrahydrodipicolinate + NADP+ + H2O <=> (2S,4S)-4-Hydroxy-2,3,4,5-tetrahydrodipicolinate + NADPH + H+ (R04199, EC 1.17.1.8). Catalysed by 4-hydroxy-tetrahydrodipicolinate reductase: dapB.
Step 5: 2,3,4,5-Tetrahydrodipicolinate <=> LL-2,6-Diaminoheptanedioate. LL-2,6-Diaminoheptanedioate + 2-Oxoglutarate <=> 2,3,4,5-Tetrahydrodipicolinate + L-Glutamate + H2O (R07613, EC 2.6.1.83). Catalysed by LL-diaminopimelate aminotransferase: MMOS7_16380.
Step 6: LL-2,6-Diaminoheptanedioate <=> meso-2,6-Diaminoheptanedioate (R02735, EC 5.1.1.7). Catalysed by diaminopimelate epimerase: dapF (MMOS7_09930).
Step 7: meso-2,6-Diaminoheptanedioate => L-Lysine. meso-2,6-Diaminoheptanedioate <=> L-Lysine + CO2 (R00451, EC 4.1.1.20). Catalysed by diaminopimelate decarboxylase: lysA (MMOS7_13080).

[Reaction sequence 2 (genes listed for only part of it)]
Step 1: L-Aspartate => 4-Phospho-L-aspartate. Reaction R00480 (MMOS7_11110), as in step 1 of reaction sequence 1.
Step 2: 4-Phospho-L-aspartate => L-Aspartate 4-semialdehyde. Reaction R02291 (asd), as in step 2 of reaction sequence 1.
Step 3: L-Aspartate 4-semialdehyde => (2S,4S)-4-Hydroxy-2,3,4,5-tetrahydrodipicolinate. Reaction R10147 (dapA), as in step 3 of reaction sequence 1.
Step 4: (2S,4S)-4-Hydroxy-2,3,4,5-tetrahydrodipicolinate => 2,3,4,5-Tetrahydrodipicolinate. Reaction R04198 (dapB), as in step 4 of reaction sequence 1. Alternatively: Reaction R04199 (dapB), as in step 4 of reaction sequence 1.
Step 5: 2,3,4,5-Tetrahydrodipicolinate => N-Succinyl-2-L-amino-6-oxoheptanedioate. Reaction R04365. No gene is listed for this step.
Step 6: N-Succinyl-2-L-amino-6-oxoheptanedioate <=> N-Succinyl-LL-2,6-diaminoheptanedioate. N-Succinyl-LL-2,6-diaminoheptanedioate + 2-Oxoglutarate <=> N-Succinyl-2-L-amino-6-oxoheptanedioate + L-Glutamate (R04475, EC 2.6.1.17). Catalysed by acetylornithine/N-succinyldiaminopimelate aminotransferase: argD (MMOS7_12090).
Step 7: N-Succinyl-LL-2,6-diaminoheptanedioate => LL-2,6-Diaminoheptanedioate. N-Succinyl-LL-2,6-diaminoheptanedioate + H2O <=> Succinate + LL-2,6-Diaminoheptanedioate (R02734, EC 3.5.1.18). Catalysed by succinyl-diaminopimelate desuccinylase: MMOS7_15030.
Step 8: LL-2,6-Diaminoheptanedioate <=> meso-2,6-Diaminoheptanedioate. Reaction R02735 (dapF), as in step 6 of reaction sequence 1.
Step 9: meso-2,6-Diaminoheptanedioate => L-Lysine. Reaction R00451 (lysA), as in step 7 of reaction sequence 1.

[Further reactions]
  2-Oxoglutarate + Acetyl-CoA => (R)-2-Hydroxybutane-1,2,4-tricarboxylate. Acetyl-CoA + H2O + 2-Oxoglutarate <=> (R)-2-Hydroxybutane-1,2,4-tricarboxylate + CoA (R00271, EC 2.3.3.14). Catalysed by methanogen homocitrate synthase: cimA (MMOS7_01840).
  (R)-2-Hydroxybutane-1,2,4-tricarboxylate <=> (Z)-But-1-ene-1,2,4-tricarboxylate. (R)-2-Hydroxybutane-1,2,4-tricarboxylate <=> (Z)-But-1-ene-1,2,4-tricarboxylate + H2O (R03444, EC 4.2.1.114). Catalysed by methanogen homoaconitase large subunit: leuD (MMOS7_15860); methanogen homoaconitase small subunit: leuD (MMOS7_03940).
  (Z)-But-1-ene-1,2,4-tricarboxylate <=> Homoisocitrate. Homoisocitrate <=> (Z)-But-1-ene-1,2,4-tricarboxylate + H2O (R04371, EC 4.2.1.114). Catalysed by methanogen homoaconitase large subunit: leuD; methanogen homoaconitase small subunit: leuD.
  Homoisocitrate <=> 2-Oxoadipate. Homoisocitrate + NAD+ <=> 2-Oxoadipate + CO2 + NADH + H+ (R01934, EC 1.1.1.87). Catalysed by methanogen homoisocitrate dehydrogenase: aksF (MMOS7_09540).
  2-Oxoadipate <=> L-2-Aminoadipate. L-2-Aminoadipate + 2-Oxoglutarate <=> 2-Oxoadipate + L-Glutamate (R01939, EC 2.6.1.39). Catalysed by 2-aminoadipate transaminase: MMOS7_01260.
  L-Homoserine <=> L-Aspartate 4-semialdehyde. L-Homoserine + NAD+ <=> L-Aspartate 4-semialdehyde + NADH + H+ (R01773, EC 1.1.1.3). Catalysed by homoserine dehydrogenase: hom (MMOS7_18170).
  L-Homoserine <=> L-Aspartate 4-semialdehyde. L-Homoserine + NADP+ <=> L-Aspartate 4-semialdehyde + NADPH + H+ (R01775, EC 1.1.1.3). Catalysed by homoserine dehydrogenase: hom.

This pathway is Lysine biosynthesis - Methanococcus maripaludis OS7.
KEGG pathway mmao00300
Class: Metabolism > Amino acid metabolism

[Modules complete in this genome]
  Lysine biosynthesis, DAP aminotransferase pathway, aspartate => lysine (M00527)
  2-Oxocarboxylic acid chain extension, 2-oxoglutarate => 2-oxoadipate => 2-oxopimelate => 2-oxosuberate (M00608)
